A KEGG organism pathway
Organism: Periweissella cryptocerci (Prokaryotes > Bacteria > Bacilli > Periweissella)
Projected from a reference pathway through KEGG orthologs, so not all of it need apply to this organism.
Only part of this genome's gene assignments is listed here.

Reactions:
* 2-Hydroxymuconate <=> gamma-Oxalocrotonate (R03966, EC 5.3.2.6). Catalysed by 4-oxalocrotonate tautomerase: EQG49_13105.
* Acetoacetyl-CoA => Acetyl-CoA. 2 Acetyl-CoA <=> CoA + Acetoacetyl-CoA (R00238, EC 2.3.1.9). Catalysed by acetyl-CoA C-acetyltransferase: EQG49_01355.

The pathway described above: Benzoate degradation - Periweissella cryptocerci
KEGG pathway wei00362
Class: Metabolism > Xenobiotics biodegradation and metabolism
